Arginine and proline metabolism - Amycolatopsis bartoniae
KEGG pathway abar00330
Organism: Amycolatopsis bartoniae (Prokaryotes > Bacteria > Actinomycetota > Amycolatopsis)
Derived from the reference map by orthology, which does not show that the pathway is active here.
Class: Metabolism > Amino acid metabolism

Proline metabolism (module M00972, complete in this genome)
1) L-Ornithine <=> L-Glutamate 5-semialdehyde. L-Ornithine + 2-Oxoglutarate <=> L-Glutamate 5-semialdehyde + L-Glutamate (R00667, EC 2.6.1.13). Catalysed by ornithine--oxo-acid transaminase: rocD (AMYBAR_005435).
2) L-Glutamate 5-semialdehyde <=> (S)-1-Pyrroline-5-carboxylate. L-Glutamate 5-semialdehyde <=> (S)-1-Pyrroline-5-carboxylate + H2O (R03314). Non-enzymatic.
3) (S)-1-Pyrroline-5-carboxylate <=> L-Proline. L-Proline + NAD+ <=> (S)-1-Pyrroline-5-carboxylate + NADH + H+ (R01248, EC 1.5.1.2). Catalysed by pyrroline-5-carboxylate reductase: proC (AMYBAR_000420). Alternatively: L-Proline + NADP+ <=> (S)-1-Pyrroline-5-carboxylate + NADPH + H+ (R01251, EC 1.5.1.2). Catalysed by pyrroline-5-carboxylate reductase: proC.
4) L-Proline => (S)-1-Pyrroline-5-carboxylate. L-Proline + Quinone <=> (S)-1-Pyrroline-5-carboxylate + Hydroquinone (R01253, EC 1.5.5.2). Catalysed by proline dehydrogenase: AMYBAR_000418, AMYBAR_001934.

Polyamine biosynthesis, arginine => ornithine => putrescine (module M00134, complete in this genome)
1) L-Arginine => L-Ornithine. L-Arginine + H2O <=> L-Ornithine + Urea (R00551, EC 3.5.3.1). Catalysed by arginase: AMYBAR_006784. Alternatively: L-Arginine + 2 H2O <=> L-Ornithine + CO2 + 2 Ammonia (R13308, EC 3.5.3.27). Catalysed by arginine dihydrolase: AMYBAR_000493.
2) L-Ornithine => Putrescine. L-Ornithine <=> Putrescine + CO2 (R00670, EC 4.1.1.17). Catalysed by ornithine decarboxylase: AMYBAR_005596.

Proline biosynthesis, glutamate => proline (module M00015, complete in this genome)
1) L-Glutamate => L-Glutamyl 5-phosphate. ATP + L-Glutamate <=> ADP + L-Glutamyl 5-phosphate (R00239, EC 2.7.2.11). Catalysed by glutamate 5-kinase: proB (AMYBAR_001755).
2) L-Glutamyl 5-phosphate => L-Glutamate 5-semialdehyde. L-Glutamate 5-semialdehyde + Orthophosphate + NADP+ <=> L-Glutamyl 5-phosphate + NADPH + H+ (R03313, EC 1.2.1.41). Catalysed by glutamate-5-semialdehyde dehydrogenase: AMYBAR_006164.
3) L-Glutamate 5-semialdehyde <=> (S)-1-Pyrroline-5-carboxylate. L-Glutamate 5-semialdehyde <=> (S)-1-Pyrroline-5-carboxylate + H2O (R03314). Non-enzymatic.
4) (S)-1-Pyrroline-5-carboxylate <=> L-Proline. Reaction R01251 (proC), as in step 3 of module M00972.

Polyamine biosynthesis, arginine => agmatine => putrescine => spermidine (module M00133, partly present)
1) L-Arginine => Agmatine. L-Arginine <=> Agmatine + CO2 (R00566, EC 4.1.1.19). Catalysed by arginine decarboxylase: AMYBAR_002325.
2) Agmatine => Putrescine. Reaction R01157. No gene is listed for this step.
3) New starting compound: S-Adenosyl-L-methionine => S-Adenosylmethioninamine. Reaction R00178. No gene is listed for this step.
4) S-Adenosylmethioninamine + Putrescine => Spermidine. S-Adenosylmethioninamine + Putrescine <=> 5'-Methylthioadenosine + Spermidine (R01920, EC 2.5.1.16). Catalysed by spermidine synthase: AMYBAR_005598.

Further reactions
* N4-Acetylaminobutanal => 4-Acetamidobutanoate. N4-Acetylaminobutanal + NAD+ + H2O <=> 4-Acetamidobutanoate + NADH + H+ (R05050, EC 1.2.1.3). Catalysed by aldehyde dehydrogenase (NAD+): AMYBAR_000807, AMYBAR_002411, AMYBAR_002605, AMYBAR_003103, AMYBAR_003888, AMYBAR_003962, AMYBAR_004036, AMYBAR_004723, AMYBAR_005692.
* L-Glutamate 5-semialdehyde => L-Glutamate. L-Glutamate 5-semialdehyde + NADP+ + H2O <=> L-Glutamate + NADPH + H+ (R13148, EC 1.2.1.88). Catalysed by 1-pyrroline-5-carboxylate dehydrogenase: pruA (AMYBAR_001933), pruA (AMYBAR_006338).
* 4-Guanidinobutanamide => 4-Guanidinobutanoate. 4-Guanidinobutanamide + H2O <=> 4-Guanidinobutanoate + Ammonia (R03180, EC 3.5.1.4). Catalysed by amidase: AMYBAR_001217, AMYBAR_001447, AMYBAR_002138, AMYBAR_003664, AMYBAR_004692, AMYBAR_004930, AMYBAR_006447.
* 4-Aminobutyraldehyde => 4-Aminobutanoate. 4-Aminobutyraldehyde + NADP+ + H2O <=> 4-Aminobutanoate + NADPH + H+ (R01986, EC 1.2.1.3). Catalysed by aldehyde dehydrogenase (NAD+): AMYBAR_000807, AMYBAR_002411, AMYBAR_002605, AMYBAR_003103, AMYBAR_003888, AMYBAR_003962, AMYBAR_004036, AMYBAR_004723, AMYBAR_005692.
* 4-Aminobutyraldehyde => 4-Aminobutanoate. 4-Aminobutyraldehyde + NAD+ + H2O <=> 4-Aminobutanoate + NADH + H+ (R02549, EC 1.2.1.3). Catalysed by aldehyde dehydrogenase (NAD+): AMYBAR_000807, AMYBAR_002411, AMYBAR_002605, AMYBAR_003103, AMYBAR_003888, AMYBAR_003962, AMYBAR_004036, AMYBAR_004723, AMYBAR_005692.
* Creatinine <=> Creatine. Creatinine + H2O <=> Creatine (R01884, EC 3.5.2.10). Catalysed by creatinine amidohydrolase: AMYBAR_004517.
* Creatinine => N-Methylhydantoin. Creatinine + H2O <=> N-Methylhydantoin + Ammonia (R02922, EC 3.5.4.21). Catalysed by cytosine/creatinine deaminase: AMYBAR_004178.
* N-Methylhydantoin <=> N-Carbamoylsarcosine. ATP + N-Methylhydantoin + 2 H2O <=> ADP + Orthophosphate + N-Carbamoylsarcosine (R03187, EC 3.5.2.14). Catalysed by N-methylhydantoinase A: AMYBAR_002345, AMYBAR_002914, AMYBAR_002928, AMYBAR_003096, AMYBAR_003334, AMYBAR_005013; N-methylhydantoinase B: AMYBAR_002346, AMYBAR_002915, AMYBAR_002929, AMYBAR_003097, AMYBAR_005014.
* L-Glutamate 5-semialdehyde => L-Glutamate. L-Glutamate 5-semialdehyde + NAD+ + H2O <=> L-Glutamate + NADH + H+ (R00245, EC 1.2.1.88). Catalysed by 1-pyrroline-5-carboxylate dehydrogenase: pruA.
* (S)-1-Pyrroline-5-carboxylate => L-Glutamate. (S)-1-Pyrroline-5-carboxylate + NAD+ + 2 H2O <=> L-Glutamate + NADH + H+ (R00707, EC 1.2.1.88). Catalysed by 1-pyrroline-5-carboxylate dehydrogenase: pruA.
* L-1-Pyrroline-3-hydroxy-5-carboxylate => Hydroxyproline. Hydroxyproline + NAD+ <=> L-1-Pyrroline-3-hydroxy-5-carboxylate + NADH + H+ (R03291, EC 1.5.1.2). Catalysed by pyrroline-5-carboxylate reductase: proC.
* L-1-Pyrroline-3-hydroxy-5-carboxylate => Hydroxyproline. Hydroxyproline + NADP+ <=> L-1-Pyrroline-3-hydroxy-5-carboxylate + NADPH + H+ (R03293, EC 1.5.1.2). Catalysed by pyrroline-5-carboxylate reductase: proC.
* L-4-Hydroxyglutamate semialdehyde => L-erythro-4-Hydroxyglutamate. L-erythro-4-Hydroxyglutamate + NADH + H+ <=> L-4-Hydroxyglutamate semialdehyde + NAD+ + H2O (R05051, EC 1.2.1.88). Catalysed by 1-pyrroline-5-carboxylate dehydrogenase: pruA.
* L-erythro-4-Hydroxyglutamate => (4R)-4-Hydroxy-2-oxoglutarate. L-erythro-4-Hydroxyglutamate + 2-Oxoglutarate <=> (4R)-4-Hydroxy-2-oxoglutarate + L-Glutamate (R05052, EC 2.6.1.1). Catalysed by aspartate aminotransferase: AMYBAR_000587.
* L-1-Pyrroline-3-hydroxy-5-carboxylate => L-erythro-4-Hydroxyglutamate. L-1-Pyrroline-3-hydroxy-5-carboxylate + NAD+ + 2 H2O <=> L-erythro-4-Hydroxyglutamate + NADH + H+ (R04444, EC 1.2.1.88). Catalysed by 1-pyrroline-5-carboxylate dehydrogenase: pruA.
* L-1-Pyrroline-3-hydroxy-5-carboxylate => L-erythro-4-Hydroxyglutamate. L-1-Pyrroline-3-hydroxy-5-carboxylate + NADP+ + 2 H2O <=> L-erythro-4-Hydroxyglutamate + NADPH + H+ (R04445, EC 1.2.1.88). Catalysed by 1-pyrroline-5-carboxylate dehydrogenase: pruA.
* L-Proline <=> D-Proline (R01255, EC 5.1.1.4). Catalysed by proline racemase: AMYBAR_002911.
* Peptide => L-Proline. Peptide + H2O <=> L-Proline + Peptide (R00135, EC 3.4.11.5). Catalysed by proline iminopeptidase: pip (AMYBAR_006460).

Modules complete in this genome
* Polyamine biosynthesis, arginine => ornithine => putrescine (M00134)
* Proline biosynthesis, glutamate => proline (M00015)
* Proline degradation, proline => glutamate (M00970)
* Proline metabolism (M00972)
